Amino acid metabolism > degradation > threonine
Musa acuminata, MapMan bin assignment (PLAZA 5.0)

Identifier: 4.2.5
Parent bin: Amino acid metabolism > degradation
Child terms with annotated genes: Amino acid metabolism > degradation > threonine > threonine aldolase (1); Amino acid metabolism > degradation > threonine > threonine dehydratase (4)

Amino acid metabolism > degradation > threonine > threonine aldolase (1):
Ma02_g14050

Amino acid metabolism > degradation > threonine > threonine dehydratase (4):
Ma04_g18190, Ma05_g15040, Ma08_g03130, Ma09_g25910
